A KEGG organism pathway
Organism: Burkholderia stagnalis (Prokaryotes > Bacteria > Betaproteobacteria > Burkholderia)
The steps and any description are KEGG's general ones. This genome's genes are matched to them by orthology.

Reactions:
* Succinate + Quinone => Fumarate + Hydroquinone. Quinone + Succinate <=> Hydroquinone + Fumarate (R02164, EC 1.3.5.1). Catalysed by succinate dehydrogenase flavoprotein subunit: WT74_24010; succinate dehydrogenase iron-sulfur subunit: sdhB (WT74_24015); succinate dehydrogenase cytochrome b subunit: WT74_24000; succinate dehydrogenase membrane anchor subunit: WT74_24005.
* Ubiquinone + NADH + H+ => Ubiquinol + NAD+. Ubiquinone + NADH + H+ + 4 H+ <=> Ubiquinol + NAD+ + 4 H+ (R11945, EC 7.1.1.2). Catalysed by NADH-quinone oxidoreductase subunit A: WT74_11895; NADH-quinone oxidoreductase subunit B: WT74_11890; NADH-quinone oxidoreductase subunit C: WT74_11885; NADH-quinone oxidoreductase subunit D: WT74_11880; NADH-quinone oxidoreductase subunit E: WT74_11875; NADH-quinone oxidoreductase subunit F: WT74_11870; NADH-quinone oxidoreductase subunit G: WT74_11865; NADH-quinone oxidoreductase subunit H: WT74_11860; NADH-quinone oxidoreductase subunit I: WT74_11855; NADH-quinone oxidoreductase subunit J: WT74_11850; NADH-quinone oxidoreductase subunit K: WT74_11845; NADH-quinone oxidoreductase subunit L: WT74_11840; NADH-quinone oxidoreductase subunit M: WT74_10805, WT74_11835; NADH-quinone oxidoreductase subunit N: WT74_11830.

Other genes on the map:
* WT74_21150: pyridine nucleotide-disulfide oxidoreductase [K03885; EC 1.6.5.9]
* WT74_23705: pyridine nucleotide-disulfide oxidoreductase [K03885; EC 1.6.5.9]
* WT74_28825: pyridine nucleotide-disulfide oxidoreductase [K03885; EC 1.6.5.9]
* WT74_02180: ubiquinol-cytochrome c reductase iron-sulfur subunit [K00411; EC 7.1.1.8]
* WT74_02185: cytochrome B [K00412]
* WT74_02190: cytochrome C [K00413]
* WT74_15030: protoheme IX farnesyltransferase [K02257; EC 2.5.1.141]
* WT74_10785: cytochrome o ubiquinol oxidase subunit IV [K02300]
* WT74_14385: cytochrome o ubiquinol oxidase subunit IV [K02300]
* WT74_01410: cytochrome C oxidase subunit IV [K02277; EC 7.1.1.9]
* WT74_01400: cytochrome oxidase subunit III [K02276; EC 7.1.1.9]
* WT74_01405: bb3-type cytochrome oxidase subunit IV [K02276; EC 7.1.1.9]
* WT74_15055: MFS transporter [K02276; EC 7.1.1.9]
* WT74_01395: cytochrome c oxidase subunit I [K02274; EC 7.1.1.9]
* WT74_15070: cytochrome oxidase subunit I [K02274; EC 7.1.1.9]
* WT74_01390: cytochrome B [K02275; EC 7.1.1.9]
* WT74_15075: cytochrome-c oxidase [K02275; EC 7.1.1.9]
* WT74_15065: cytochrome C oxidase assembly protein [K02258]
* WT74_15035: cytochrome C oxidase subunit I [K02259; EC 1.17.99.9]
* WT74_10790: hypothetical protein [K02299]
* WT74_14390: hypothetical protein [K02299]
* WT74_10795: cytochrome ubiquinol oxidase subunit I [K02298; EC 7.1.1.3]
* WT74_14395: cytochrome ubiquinol oxidase subunit I [K02298; EC 7.1.1.3]
* WT74_10800: cytochrome ubiquinol oxidase subunit II [K02297; EC 7.1.1.3]
* WT74_14400: cytochrome ubiquinol oxidase subunit II [K02297; EC 7.1.1.3]
* WT74_08990: hypothetical protein [K00425; EC 7.1.1.7]
* WT74_14930: cytochrome d terminal oxidase subunit 1 [K00425; EC 7.1.1.7]
* WT74_32135: hypothetical protein [K00425; EC 7.1.1.7]
* WT74_08985: ubiquinol oxidase subunit II [K00426; EC 7.1.1.7]
* WT74_14935: cytochrome d ubiquinol oxidase subunit 2 [K00426; EC 7.1.1.7]
* WT74_32140: ubiquinol oxidase subunit II [K00426; EC 7.1.1.7]
* WT74_14940: cyd operon protein YbgT [K00424; EC 7.1.1.7]
* WT74_01375: cytochrome C [K08738]
* WT74_13190: cytochrome C [K08738]
* WT74_27160: cytochrome C [K08738]
* WT74_00660: ATP synthase subunit alpha [K02111; EC 7.1.2.2, 7.2.2.1]
* WT74_00670: ATP synthase subunit beta [K02112; EC 7.1.2.2, 7.2.2.1]
* WT74_00665: ATP F0F1 synthase subunit gamma [K02115]
* WT74_29405: ATP synthase F1 subunit gamma [K02115]
* WT74_00655: ATP synthase F0F1 subunit delta [K02113]
* WT74_00675: ATP synthase F0F1 subunit epsilon [K02114]
* WT74_29410: ATP synthase subunit epsilon [K02114]
* WT74_00640: ATP synthase F0F1 subunit A [K02108]
* WT74_00650: ATP synthase subunit B [K02109]
* WT74_00645: ATP synthase F0F1 subunit C [K02110]
* WT74_12945: inorganic pyrophosphatase [K01507; EC 3.6.1.1]
* WT74_06715: polyphosphate kinase [K00937; EC 2.7.4.1]
* WT74_25330: polyphosphate kinase [K22468; EC 2.7.4.34]

The pathway described above: Oxidative phosphorylation - Burkholderia stagnalis
KEGG pathway bstg00190
Class: Metabolism > Energy metabolism

Modules complete in this genome:
* Cytochrome bd ubiquinol oxidase (M00153)
* NADH:quinone oxidoreductase, prokaryotes (M00144)
* Succinate dehydrogenase, prokaryotes (M00149)
* Cytochrome bc1 complex respiratory unit (M00151)
* Cytochrome c oxidase, prokaryotes (M00155)
* Cytochrome o ubiquinol oxidase (M00417)
* F-type ATPase, prokaryotes and chloroplasts (M00157)
